5-phospho-alpha-D-ribose 1-diphosphate biosynthesis in Aphis craccivora

Class: Metabolic intermediate biosynthesis. Proteins placed by automatic annotation (unreviewed entries).

Sub-pathway: 5-phospho-alpha-D-ribose 1-diphosphate from D-ribose 5-phosphate (route I)
Step 1 of 1: ribose-phosphate diphosphokinase (EC 2.7.6.1). Genes: FWK35_00001051 (A0A6G0ZQA9)
  D-ribose 5-phosphate + ATP = 5-phospho-alpha-D-ribose 1-diphosphate + AMP + H(+) [RHEA:15609]
